Organism: Methanosarcina acetivorans C2A, genome GCF_000007345.1 (Euryarchaeota); 6 of 12 orthologous groups of one pathway present.

- RibD2, 5-amino-6-(5-phosphoribosylamino)uracil reductase (COG1985; EC 1.1.1.193): MA_RS21355 (WP_011023984.1, 227 aa), MA_RS22840 (WP_011024246.1, 223 aa)
  5-amino-6-(5-phospho-D-ribitylamino)uracil + NADP(+) = 5-amino-6-(5-phospho-D-ribosylamino)uracil + NADPH + H(+)
- RibB, 3,4-dihydroxy-2-butanone 4-phosphate synthase (COG0108; EC 4.1.99.12): MA_RS02880 (WP_011020597.1, 247 aa)
  D-ribulose 5-phosphate = (2S)-2-hydroxy-3-oxobutyl phosphate + formate + H(+)
- RibE, 6,7-dimethyl-8-ribityllumazine synthase (COG0054; EC 2.5.1.78): MA_RS09465 (WP_011021820.1, 134 aa)
  (2S)-2-hydroxy-3-oxobutyl phosphate + 5-amino-6-(D-ribitylamino)uracil = 6,7-dimethyl-8-(1-D-ribityl)lumazine + phosphate + 2 H2O + H(+)
- RibCA, Archaeal riboflavin synthase (COG1731; EC 2.5.1.9): MA_RS09460 (WP_011021819.1, 154 aa)
  2 6,7-dimethyl-8-(1-D-ribityl)lumazine + H(+) = 5-amino-6-(D-ribitylamino)uracil + riboflavin
- RifK, Archaeal riboflavin kinase (COG1339; EC 2.7.1.161): MA_RS02875 (WP_226990737.1, 225 aa), MA_RS05720 (WP_048065040.1, 92 aa)
  riboflavin + CTP = CDP + FMN + H(+)
- RibL, FAD synthase (COG0615; EC 2.7.7.2): MA_RS09475 (WP_011021822.1, 151 aa)
  FMN + ATP + H(+) = FAD + diphosphate
Not found in this genome: ribA (COG0807), gch3 (COG2429), ArfB (COG1402), RibD1 (COG0117), RibC (COG0307), RibF1 (COG0196)

Pathway or system: Riboflavin/FAD biosynthesis.
